guanosine ribonucleotides de novo biosynthesis in Candidatus Heritagella intestinalis
Subsystem of SRR22360834_bin.10 (ParkinsonLab/Chicken_microbiome), a genome-scale metabolic model of Candidatus Heritagella intestinalis. It holds 4 reactions and 2 genes.

- H+ + ATP + GMP <=> ADP + GDP in the cytosol. ATP:GMP phosphotransferase (EC 2.7.4.8), encoded by k141_20855_2757_3314. KEGG R00332; MetaNetX MNXR100144.
- H2O + NAD + IMP <=> H+ + NADH + XMP in the cytosol. IMP:NAD+ oxidoreductase (EC 1.1.1.205, 1.2.1.14), encoded by k141_873_7021_8478. KEGG R01130; MetaNetX MNXR100830.
- H+ + ATP + dGMP <=> ADP + dGDP in the cytosol. ATP:(d)GMP phosphotransferase (EC 2.7.4.8), encoded by k141_20855_2757_3314. KEGG R02090; MetaNetX MNXR97320.
- H2O + NAD + 6-Thioinosine 5'-monophosphate <=> H+ + NADH + 6-Thioxanthine 5'-monophosphate in the cytosol. 6-thioinosine 5'-monophosphate:NAD+ oxidoreductase (EC 1.1.1.205, 1.2.1.14), encoded by k141_873_7021_8478. KEGG R08240; MetaNetX MNXR95106.